A KEGG organism pathway
Organism: Mangifera indica (mango) (Eukaryotes > Plants > Eudicots > Sumac family)
The steps and any description are KEGG's general ones. This genome's genes are matched to them by orthology.

[Genes]
* 123193054: ubiquitin-60S ribosomal protein L40 [K02927]
* 123224382: ubiquitin-40S ribosomal protein S27a [K02977]
* 123197911: LOW QUALITY PROTEIN: SKP1-like protein 14 [K03094]
* 123202575: SKP1-like protein 1B [K03094]
* 123207085: SKP1-like protein 1B [K03094]
* 123213815: SKP1-like protein 1A [K03094]
* 123213823: SKP1-like protein 1B [K03094]
* 123213833: SKP1-like protein 1A isoform X1 [K03094]
* 123213844: SKP1-like protein 1B [K03094]
* 123225868: SKP1-like protein 14 [K03094]
* 123227526: SKP1-like protein 1B [K03094]
* 123227527: SKP1-like protein 1B [K03094]
* 123227616: SKP1-like protein 1B [K03094]
* 123228169: SKP1-like protein 1A [K03094]
* 123228170: SKP1-like protein 1B isoform X1 [K03094]
* 123228330: SKP1-like protein 1A isoform X1 [K03094]
* 123229903: SKP1-like protein 1A [K03094]
* 123201941: ubiquitin-activating enzyme E1 1-like [K03178; EC 6.2.1.45]
* 123206933: ubiquitin-activating enzyme E1 1-like isoform X1 [K03178; EC 6.2.1.45]
* 123225504: ubiquitin-activating enzyme E1 1 isoform X1 [K03178; EC 6.2.1.45]
* 123220299: cullin-1 [K03347]
* 123193258: anaphase-promoting complex subunit 1 isoform X1 [K03348]
* 123217490: anaphase-promoting complex subunit 2 isoform X1 [K03349]
* 123195302: cell division cycle protein 27 homolog B isoform X1 [K03350]
* 123201101: cell division cycle protein 27 homolog B-like isoform X1 [K03350]
* 123217946: anaphase-promoting complex subunit 4 [K03351]
* 123222539: anaphase-promoting complex subunit 5 [K03352]
* 123219514: anaphase-promoting complex subunit 6-like [K03353]
* 123221922: anaphase-promoting complex subunit 7 [K03354]
* 123204951: anaphase-promoting complex subunit 8-like isoform X1 [K03355]
* 123208000: anaphase-promoting complex subunit 8-like [K03355]
* 123210390: anaphase-promoting complex subunit 8-like [K03355]
* 123225125: anaphase-promoting complex subunit 10 [K03357]
* 123225480: anaphase-promoting complex subunit 11 [K03358]
* 123205159: cell division cycle 20.2, cofactor of APC complex-like [K03363]
* 123209269: cell division cycle 20.2, cofactor of APC complex-like [K03363]
* 123215732: cell division cycle 20.2, cofactor of APC complex-like isoform X1 [K03363]
* 123216985: cell division cycle 20.3, cofactor of APC complex-like [K03363]
* 123204562: protein FIZZY-RELATED 2-like [K03364]
* 123193858: RING-box protein 1a-like [K03868; EC 2.3.2.32]
* 123200043: RING-box protein 1a [K03868; EC 2.3.2.32]
* 123197903: cullin-3B-like [K03869]
* 123216966: cullin-3A [K03869]
* 123225804: cullin-3B-like isoform X1 [K03869]
* 123208281: elongin-C-like [K03872]
* 123224956: elongin-C-like [K03872]
* 123200063: uncharacterized protein LOC123200063 [K03873]
* 123193411: E3 ubiquitin-protein ligase DIS1-like [K04506; EC 2.3.2.27]
* 123195322: E3 ubiquitin-protein ligase SINAT2 [K04506; EC 2.3.2.27]
* 123197304: E3 ubiquitin-protein ligase SINA-like 10 isoform X1 [K04506; EC 2.3.2.27]
* 123201326: E3 ubiquitin-protein ligase SINAT5-like [K04506; EC 2.3.2.27]
* 123205452: E3 ubiquitin-protein ligase DIS1-like [K04506; EC 2.3.2.27]
* 123207266: E3 ubiquitin-protein ligase SINAT3-like [K04506; EC 2.3.2.27]
* 123208411: E3 ubiquitin-protein ligase SINAT2-like [K04506; EC 2.3.2.27]
* 123215297: E3 ubiquitin-protein ligase SINAT3-like [K04506; EC 2.3.2.27]
* 123219725: E3 ubiquitin-protein ligase SINAT5-like [K04506; EC 2.3.2.27]
* 123223600: E3 ubiquitin-protein ligase SINAT3-like [K04506; EC 2.3.2.27]
* 123224999: E3 ubiquitin-protein ligase SINAT2-like isoform X1 [K04506; EC 2.3.2.27]
* 123225491: E3 ubiquitin-protein ligase SINA-like 10 isoform X1 [K04506; EC 2.3.2.27]
* 123225729: E3 ubiquitin-protein ligase SINA-like 10 isoform X1 [K04506; EC 2.3.2.27]
* 123227013: E3 ubiquitin-protein ligase SINAT2-like isoform X1 [K04506; EC 2.3.2.27]
* 123227163: E3 ubiquitin-protein ligase DIS1-like [K04506; EC 2.3.2.27]
* 123211428: ubiquitin-conjugating enzyme E2 34-like [K04554; EC 2.3.2.23]
* 123218896: ubiquitin-conjugating enzyme E2 34-like [K04554; EC 2.3.2.23]
* 123215543: ubiquitin-conjugating enzyme E2 27-like [K04649; EC 2.3.2.23]
* 123222505: ubiquitin-conjugating enzyme E2 27-like [K04649; EC 2.3.2.23]
* 123204665: LOW QUALITY PROTEIN: uncharacterized protein LOC123204665 [K04706; EC 2.3.2.-]
* 123207831: uncharacterized protein LOC123207831 [K04706; EC 2.3.2.-]
* 123210711: E4 SUMO-protein ligase PIAL1-like [K04706; EC 2.3.2.-]
* 123205877: ubiquitin-conjugating enzyme E2 20-like [K06688; EC 2.3.2.23]
* 123209621: ubiquitin-conjugating enzyme E2 20 [K06688; EC 2.3.2.23]
* 123226089: ubiquitin-conjugating enzyme E2 20-like [K06688; EC 2.3.2.23]
* 123228342: probable ubiquitin-conjugating enzyme E2 C isoform X1 [K06688; EC 2.3.2.23]
* 123197248: ubiquitin-conjugating enzyme E2 10 [K06689; EC 2.3.2.23]
* 123201274: ubiquitin-conjugating enzyme E2 28-like [K06689; EC 2.3.2.23]
* 123202346: ubiquitin-conjugating enzyme E2-17 kDa-like [K06689; EC 2.3.2.23]
* 123204309: ubiquitin-conjugating enzyme E2 5B-like [K06689; EC 2.3.2.23]
* 123204416: ubiquitin-conjugating enzyme E2-17 kDa-like [K06689; EC 2.3.2.23]
* 123204417: ubiquitin-conjugating enzyme E2-17 kDa-like [K06689; EC 2.3.2.23]
* 123209813: ubiquitin-conjugating enzyme E2 28-like [K06689; EC 2.3.2.23]
* 123210210: ubiquitin-conjugating enzyme E2 28-like [K06689; EC 2.3.2.23]
* 123214575: ubiquitin-conjugating enzyme E2 28-like [K06689; EC 2.3.2.23]
* 123215354: ubiquitin-conjugating enzyme E2-17 kDa-like [K06689; EC 2.3.2.23]
* 123216943: ubiquitin-conjugating enzyme E2 28 [K06689; EC 2.3.2.23]
* 123218183: ubiquitin-conjugating enzyme E2-17 kDa-like [K06689; EC 2.3.2.23]
* 123224053: ubiquitin-conjugating enzyme E2 28-like [K06689; EC 2.3.2.23]
* 123225959: ubiquitin-conjugating enzyme E2 10 [K06689; EC 2.3.2.23]
* 123227236: ubiquitin-conjugating enzyme E2-17 kDa-like [K06689; EC 2.3.2.23]
* 123227267: SUMO-conjugating enzyme UBC9-like isoform X1 [K06689; EC 2.3.2.23]
* 123205006: polyubiquitin-like [K08770]
* 123218537: polyubiquitin 4 [K08770]
* 123217698: E3 ubiquitin-protein ligase CHIP [K09561; EC 2.3.2.27]
* 123223726: E3 ubiquitin-protein ligase CHIP-like isoform X1 [K09561; EC 2.3.2.27]
* 123209820: protein DAMAGED DNA-BINDING 2 isoform X1 [K10140]
* 123193491: E3 ubiquitin-protein ligase COP1-like isoform X1 [K10143; EC 2.3.2.27]
* 123196711: E3 ubiquitin-protein ligase COP1 [K10143; EC 2.3.2.27]
* 123197707: WD repeat-containing protein RUP2-like [K10143; EC 2.3.2.27]
* 123222440: E3 ubiquitin-protein ligase COP1-like [K10143; EC 2.3.2.27]
* 123225434: WD repeat-containing protein RUP2-like [K10143; EC 2.3.2.27]
* 123194552: probable E3 ubiquitin-protein ligase RZFP34 isoform X1 [K10144; EC 2.3.2.27]
* 123199922: probable E3 ubiquitin-protein ligase RZFP34 isoform X1 [K10144; EC 2.3.2.27]
* 123209277: E3 ubiquitin-protein ligase RZFP34-like isoform X1 [K10144; EC 2.3.2.27]
* 123211248: E3 ubiquitin-protein ligase RZFP34-like isoform X1 [K10144; EC 2.3.2.27]
* 123216675: E3 ubiquitin-protein ligase MIEL1 [K10144; EC 2.3.2.27]
* 123221707: E3 ubiquitin-protein ligase MIEL1 [K10144; EC 2.3.2.27]
* 123223395: E3 ubiquitin-protein ligase MIEL1-like [K10144; EC 2.3.2.27]
* 123224687: E3 ubiquitin-protein ligase RZFP34-like [K10144; EC 2.3.2.27]
* 123202591: WD repeat-containing protein ATCSA-1-like [K10570]
* 123228362: de-etiolated-1 [K10571]
* 123204038: ubiquitin-conjugating enzyme E2 2-like [K10573; EC 2.3.2.23]
* 123204039: ubiquitin-conjugating enzyme E2 2-like [K10573; EC 2.3.2.23]
* 123208777: ubiquitin-conjugating enzyme E2 2-like [K10573; EC 2.3.2.23]
* 123210678: ubiquitin-conjugating enzyme E2 2 [K10573; EC 2.3.2.23]
* 123210679: ubiquitin-conjugating enzyme E2 2-like isoform X1 [K10573; EC 2.3.2.23]
* 123221284: ubiquitin-conjugating enzyme E2 2-like [K10573; EC 2.3.2.23]
* 123221285: ubiquitin-conjugating enzyme E2 2-like [K10573; EC 2.3.2.23]
* 123221287: ubiquitin-conjugating enzyme E2 2-like [K10573; EC 2.3.2.23]
* 123192240: ubiquitin-conjugating enzyme E2 14 [K10575; EC 2.3.2.23]
* 123209692: ubiquitin-conjugating enzyme E2 7 [K10575; EC 2.3.2.23]
* 123218373: ubiquitin-conjugating enzyme E2 7-like [K10575; EC 2.3.2.23]
* 123225737: ubiquitin-conjugating enzyme E2 7-like isoform X1 [K10575; EC 2.3.2.23]
* 123228272: ubiquitin-conjugating enzyme E2 14 isoform X1 [K10575; EC 2.3.2.23]
* 123195560: ubiquitin-conjugating enzyme E2 4-like [K10576; EC 2.3.2.23]
* 123204065: ubiquitin-conjugating enzyme E2-23 kDa-like [K10576; EC 2.3.2.23]
* 123204436: ubiquitin-conjugating enzyme E2 4-like [K10576; EC 2.3.2.23]
* 123206526: ubiquitin-conjugating enzyme E2-23 kDa-like [K10576; EC 2.3.2.23]
* 123212138: ubiquitin-conjugating enzyme E2 4 isoform X1 [K10576; EC 2.3.2.23]
* 123222564: ubiquitin-conjugating enzyme E2-23 kDa-like [K10576; EC 2.3.2.23]
* 123223206: ubiquitin-conjugating enzyme E2-23 kDa-like [K10576; EC 2.3.2.23]
* 123198672: SUMO-conjugating enzyme SCE1-like [K10577]
* 123202661: SUMO-conjugating enzyme SCE1-like [K10577]
* 123207586: SUMO-conjugating enzyme SCE1-like [K10577]
* 123228640: SUMO-conjugating enzyme SCE1-like [K10577]
* 123210349: ubiquitin-conjugating enzyme E2 32-like [K10578; EC 2.3.2.23]
* 123221800: ubiquitin-conjugating enzyme E2 32-like [K10578; EC 2.3.2.23]
* 123198640: NEDD8-conjugating enzyme Ubc12-like isoform X1 [K10579; EC 2.3.2.34]
* 123212754: NEDD8-conjugating enzyme Ubc12-like [K10579; EC 2.3.2.34]
* 123226676: NEDD8-conjugating enzyme Ubc12-like [K10579; EC 2.3.2.34]
* 123202259: ubiquitin-conjugating enzyme E2 36 [K10580; EC 2.3.2.23]
* 123230086: ubiquitin-conjugating enzyme E2 36-like isoform X1 [K10580; EC 2.3.2.23]
* 123193244: probable ubiquitin-conjugating enzyme E2 24 [K10581; EC 2.3.2.24]
* 123196367: putative ubiquitin-conjugating enzyme E2 38 [K10581; EC 2.3.2.24]
* 123196372: putative ubiquitin-conjugating enzyme E2 38 [K10581; EC 2.3.2.24]
* 123219338: probable ubiquitin-conjugating enzyme E2 24 [K10581; EC 2.3.2.24]
* 123223553: putative ubiquitin-conjugating enzyme E2 38 isoform X1 [K10581; EC 2.3.2.24]
* 123223684: probable ubiquitin-conjugating enzyme E2 25 [K10581; EC 2.3.2.24]
* 123227701: probable ubiquitin-conjugating enzyme E2 23 isoform X1 [K10581; EC 2.3.2.24]
* 123197270: ubiquitin-conjugating enzyme E2 22-like [K10583; EC 2.3.2.23]
* 123226565: ubiquitin-conjugating enzyme E2 22-like [K10583; EC 2.3.2.23]
* 123213787: E3 ubiquitin-protein ligase UPL7 isoform X1 [K10588; EC 2.3.2.26]
* 123220836: LOW QUALITY PROTEIN: E3 ubiquitin-protein ligase UPL6 [K10589; EC 2.3.2.26]
* 123208684: E3 ubiquitin-protein ligase UPL4 isoform X1 [K10590; EC 2.3.2.26]
* 123212992: E3 ubiquitin-protein ligase UPL3-like [K10590; EC 2.3.2.26]
* 123227081: LOW QUALITY PROTEIN: E3 ubiquitin-protein ligase UPL3-like [K10590; EC 2.3.2.26]
* 123202435: E3 ubiquitin-protein ligase UPL1-like isoform X1 [K10592; EC 2.3.2.26]
* 123203269: E3 ubiquitin-protein ligase UPL2-like isoform X1 [K10592; EC 2.3.2.26]
* 123228855: E3 ubiquitin-protein ligase UPL2-like isoform X1 [K10592; EC 2.3.2.26]
* 123206910: probable ubiquitin conjugation factor E4 [K10597; EC 2.3.2.27]
* 123224884: probable ubiquitin conjugation factor E4 [K10597; EC 2.3.2.27]
* 123199679: peptidyl-prolyl cis-trans isomerase CYP65 [K10598; EC 5.2.1.8]
* 123211911: pre-mRNA-processing factor 19 homolog 1-like [K10599; EC 2.3.2.27]
* 123221602: pre-mRNA-processing factor 19 homolog 1-like [K10599; EC 2.3.2.27]
* 123205072: ERAD-associated E3 ubiquitin-protein ligase HRD1B-like [K10601; EC 2.3.2.27]
* 123209321: ERAD-associated E3 ubiquitin-protein ligase HRD1B-like [K10601; EC 2.3.2.27]
* 123229243: E3 ubiquitin-protein ligase FANCL isoform X1 [K10606; EC 2.3.2.27]
* 123193134: cullin-4-like [K10609]
* 123218317: cullin-4-like [K10609]
* 123205292: DNA damage-binding protein 1a-like [K10610]
* 123206299: DNA damage-binding protein 1-like [K10610]
* 123206300: DNA damage-binding protein 1a-like isoform X1 [K10610]
* 123219085: DNA damage-binding protein 1a-like [K10610]
* 123228084: DNA damage-binding protein 1a [K10610]
* 123215644: SUMO-activating enzyme subunit 1B-1-like [K10684; EC 6.2.1.45]
* 123222677: SUMO-activating enzyme subunit 1B-1-like [K10684; EC 6.2.1.45]
* 123213622: SUMO-activating enzyme subunit 2 isoform X1 [K10685; EC 6.2.1.45]
* 123221629: NEDD8-activating enzyme E1 catalytic subunit [K10686; EC 6.2.1.64]
* 123198630: probable ubiquitin-conjugating enzyme E2 16 [K10688; EC 2.3.2.23, 2.3.2.25]
* 123202631: probable ubiquitin-conjugating enzyme E2 16 [K10688; EC 2.3.2.23, 2.3.2.25]
* 123219830: probable ubiquitin-conjugating enzyme E2 16 isoform X1 [K10688; EC 2.3.2.23, 2.3.2.25]
* 123229747: probable ubiquitin-conjugating enzyme E2 18 [K10688; EC 2.3.2.23, 2.3.2.25]
* 123227312: anaphase-promoting complex subunit 13 [K12456]
* 123226092: constitutive photomorphogenesis protein 10 [K20217; EC 2.3.2.23]

The pathway described above: Ubiquitin mediated proteolysis - Mangifera indica (mango)
KEGG pathway minc04120
Class: Genetic Information Processing > Folding, sorting and degradation
